Organism: Homo sapiens

Components:
1. IDH3B (Isocitrate dehydrogenase [NAD] subunit beta, mitochondrial, UniProt O43837)
2. IDH3A (Isocitrate dehydrogenase [NAD] subunit alpha, mitochondrial, UniProt P50213)
3. IDH3G (Isocitrate dehydrogenase [NAD] subunit gamma, mitochondrial, UniProt P51553)
4. GDF3 (Growth/differentiation factor 3, UniProt Q9NR23)

hu.MAP: huMAP3_02315.1
Evidence: machine learning method evidence used in automatic assertion (ECO:0008004)

Complex: Predicted complex GDF3-IDH3A-IDH3B-IDH3G
Complex Portal accession: CPX-14540